MapMan bin: RNA processing > organelle machinery > pre-mRNA splicing > mitochondrial RNA splicing > splicing factor (RUG3)
Species: Cenchrus purpureus
Database: MapMan bin assignment (PLAZA 5.0)
Identifier: 16.11.4.2.2
Parent bin: RNA processing > organelle machinery > pre-mRNA splicing > mitochondrial RNA splicing

Genes assigned to this bin (2):
- GWHGAORA048589
- GWHGAORA007244
